Cationic antimicrobial peptide (CAMP) resistance - Corynebacterium urealyticum DSM 7111
KEGG pathway cua01503
Organism: Corynebacterium urealyticum DSM 7111 (Prokaryotes > Bacteria > Actinomycetota > Corynebacterium)
Genes are placed on KEGG's reference pathway by orthology. The organism may not use every step.
Class: Human Diseases > Drug resistance: antimicrobial

Cationic antimicrobial peptides (CAMPs) play an important role in host defense against microbial infection and are key components of the innate immune response. These are found among all classes of life ranging from prokaryotes to humans. In addition to the natural peptides, thousands of synthetic variants have been produced. CAMPs weaken the integrity of the bacterial inner and outer membranes and subsequently kill bacterial cells. On the other hand, bacteria have developed a number of mechanisms against CAMPs. These resistance mechanisms include decreased affinity to CAMPs by substitution of anionic cell surface constituents with cationic molecules; biosynthesis and crosslinking of cell envelope components; external trapping mechanisms that bind or neutralize the CAMPs by direct secretion of proteins, or the release of CAMPs binding molecules from the host cell surface; membrane efflux pumps; and production of peptidases.

## Genes
- cwlM (CU7111_1938): putative hydrolase [K01448; EC 3.5.1.28]
- ppiA (CU7111_0049): peptidyl-prolyl cis-trans isomerase [K03767; EC 5.2.1.8]
